# RNA biosynthesis > RNA polymerase III-dependent transcription > TFIIIc transcription factor complex > component TFC1/Tau95

Organism: Populus trichocarpa
Source: MapMan bin assignment (PLAZA 5.0)

Genes assigned to this bin (2):
- LOC7465611 (uncharacterized LOC7465611)
- LOC7472518 (uncharacterized LOC7472518)

Identifier: 15.4.4.1
Parent bin: RNA biosynthesis > RNA polymerase III-dependent transcription > TFIIIc transcription factor complex
